MapMan bin: Photosynthesis > photophosphorylation > Cytb6/f to PS-I electron carriers > plastocyanin copper-protein (PetE)
Species: Triticum turgidum
Database: MapMan bin assignment (PLAZA 5.0)
Identifier: 1.1.3.1
Parent bin: Photosynthesis > photophosphorylation > Cytb6/f to PS-I electron carriers

Genes assigned to this bin (2):
- TRITD4Av1G263140
- TRITD7Av1G000890
